MapMan bin: Cell cycle organisation > mitosis and meiosis > meiotic recombination > meiotic double strand break initiation > meiotic topoisomerase-VI complex > accessory component MIDGET
Species: Actinidia chinensis
Database: MapMan bin assignment (PLAZA 5.0)
Identifier: 13.3.5.2.1.3
Parent bin: Cell cycle organisation > mitosis and meiosis > meiotic recombination > meiotic double strand break initiation > meiotic topoisomerase-VI complex

Genes assigned to this bin (1):
- Actinidia08720
